# Bacterial secretion system - Sagittula stellata
KEGG pathway sstl03070
Organism: Sagittula stellata (Prokaryotes > Bacteria > Alphaproteobacteria > Sagittula)
Genes are placed on KEGG's reference pathway by orthology. The organism may not use every step.
Only part of this genome's gene assignments is listed here.
Class: Environmental Information Processing > Membrane transport

[Genes]
- secA (ABFK29_02915): preprotein translocase subunit SecA [K03070; EC 7.4.2.8]
- secB (ABFK29_01560): preprotein translocase subunit SecB [K03071]
- secE (ABFK29_21105): preprotein translocase subunit SecE [K03073]
- secF (ABFK29_09480): preprotein translocase subunit SecF [K03074]
- secG (ABFK29_07985): preprotein translocase subunit SecG [K03075]
- secY (ABFK29_03975): preprotein translocase subunit SecY [K03076]
- ffh (ABFK29_00095): signal recognition particle subunit SRP54 [K03106; EC 3.6.5.4]
- ftsY (ABFK29_15220): fused signal recognition particle receptor [K03110]
- tatB (ABFK29_13950): sec-independent protein translocase protein TatB [K03117]
- tatC (ABFK29_13945): sec-independent protein translocase protein TatC [K03118]
- yajC (ABFK29_09470): preprotein translocase subunit YajC [K03210]
- yidC (ABFK29_04040): YidC/Oxa1 family membrane protein insertase [K03217]
- tssM (ABFK29_24295): type VI secretion system protein ImpL [K11891]
- icmH (ABFK29_24290): type VI secretion system protein ImpK [K11892]
- tssI (ABFK29_24685): type VI secretion system secreted protein VgrG [K11904]
- tssH (ABFK29_24385): type VI secretion system protein VasG [K11907]
